One subsystem of EMBL GEMs Microbacterium mangrovi MUSC 115, a genome-scale metabolic model of Microbacterium mangrovi MUSC 115: 36 reactions and 22 genes.
The model file names no subsystems; reactions are grouped by the subsystem or pathway that their identifiers have in BiGG, VMH, KEGG or MetaCyc, so a group may be only a fragment of its pathway.

1. Calcium / sodium antiporter (1:1)
   Calcium [cytosol] + Sodium [periplasm] <=> Sodium [cytosol] + Calcium [periplasm]

2. FMNH2-dependent monooxygenase (methanesulfonate), EC 1.14.14.5
   Reduced FMN + Methanesulfonate + O2 => Formaldehyde + FMN + H+ + H2O + Sulfite  (cytosol)
   Genes: WP_052226827.1

3. Fe-enterobactin transport via ABC system (periplasm), EC 3.6.3.34
   ATP [cytosol] + H2O [cytosol] + Fe-enterobactin [periplasm] => ADP [cytosol] + Fe-enterobactin [cytosol] + H+ [cytosol] + Phosphate [cytosol]
   Genes: WP_039400382.1 and WP_039400383.1 and WP_039400634.1 and WP_052226771.1

4. Fe-enterobactin reduction (Fe(III)-unloading)
   2 Fe-enterobactin + Reduced riboflavin => 2 Enterochelin + 2 Fe2+ + 2 H+ + Riboflavin  (cytosol)

5. Iron (Fe+2) transport out via proton antiport (periplasm)
   Fe2+ [cytosol] + H+ [periplasm] => H+ [cytosol] + Fe2+ [periplasm]
   Genes: WP_039402796.1

6. Iron (II) transport via ABC system (periplasm)
   ATP [cytosol] + H2O [cytosol] + Fe2+ [periplasm] => ADP [cytosol] + Fe2+ [cytosol] + H+ [cytosol] + Phosphate [cytosol]
   Genes: WP_039401418.1

7. Iron (II) transport in via proton symport (periplasm)
   Fe2+ [periplasm] + H+ [periplasm] => Fe2+ [cytosol] + H+ [cytosol]
   Genes: WP_082008406.1

8. Iron (+2) transport in via permease (no H+)
   Fe2+ [periplasm] => Fe2+ [cytosol]
   Genes: WP_039403378.1

9. Ferroxidase, EC 1.16.3.1
   4 Fe2+ + 4 H+ + O2 => 4 Fe3+ + 2 H2O  (periplasm)

10. Enterochelin transport (secretion periplasm)
   Enterochelin [periplasm] + H+ [periplasm] => H+ [cytosol] + Enterochelin [extracellular space]

11. Magnesium (Mg+2) ABC transporter (ubtake, periplasm), EC 3.6.3.2
   ATP [cytosol] + H2O [cytosol] + Magnesium [periplasm] => ADP [cytosol] + H+ [cytosol] + Magnesium [cytosol] + Phosphate [cytosol]
   Genes: WP_039395017.1 or WP_039396880.1

12. Sodium proton antiporter (H:NA is 2) (periplasm)
   Sodium [cytosol] + 2 H+ [periplasm] => 2 H+ [cytosol] + Sodium [periplasm]
   Genes: WP_039396204.1 or WP_039397042.1

13. Sodium transport out via proton antiport (cytoplasm to periplasm)
   Sodium [cytosol] + H+ [periplasm] => H+ [cytosol] + Sodium [periplasm]
   Genes: WP_082008135.1

14. Ammonia reversible transport (periplasm)
   Ammonium [periplasm] <=> Ammonium [cytosol]
   Genes: none (spontaneous)

15. Nickle (Ni+2) ABC transporter (periplasm), EC 3.6.3.24
   ATP [cytosol] + H2O [cytosol] + Nickel [cytosol] => ADP [cytosol] + H+ [cytosol] + Phosphate [cytosol] + Nickel [periplasm]
   Genes: WP_039397219.1

16. Nickle (Ni+2) transport out via proton antiport (periplasm)
   Nickel [cytosol] + H+ [periplasm] => H+ [cytosol] + Nickel [periplasm]
   Genes: WP_039399366.1 or WP_039402796.1 or WP_052226834.1

17. O2 transport via diffusion (periplasm)
   O2 [periplasm] <=> O2 [cytosol]
   Genes: none (spontaneous)

18. Phosphate transport via ABC system (uptake, periplasm), EC 3.6.3.27
   ATP [cytosol] + H2O [cytosol] + Phosphate [periplasm] => ADP [cytosol] + H+ [cytosol] + 2 Phosphate [cytosol]
   Genes: WP_039401987.1 and WP_039401990.1 and WP_052226915.1 and WP_082008193.1

19. Salmochelin S4 Fe III transport via ABC system periplasm
   ATP [cytosol] + H2O [cytosol] + Salmochelin-S4-Fe-III [periplasm] => ADP [cytosol] + H+ [cytosol] + Phosphate [cytosol] + Salmochelin-S4-Fe-III [cytosol]
   Genes: WP_039400382.1 and WP_039400383.1 and WP_039400634.1 and WP_052226771.1

20. Salmochelin S4 Fe III reduction Fe III unloading
   Reduced FMN + 2 Salmochelin-S4-Fe-III => 2 Fe2+ + FMN + 2 H+ + 2 Salmochelin-S4  (cytosol)

21. Salmochelin S4 transport secretion periplasm
   H+ [periplasm] + Salmochelin-S4 [periplasm] => H+ [cytosol] + Salmochelin-S4 [extracellular space]

22. Cadmium (Cd+2) ABC transporter (periplasm), EC 3.6.3.46
   ATP [cytosol] + Cadmium [cytosol] + H2O [cytosol] => ADP [cytosol] + H+ [cytosol] + Phosphate [cytosol] + Cadmium [periplasm]
   Genes: WP_039397219.1

23. Cadmium (+2) transport in via permease (no H+)
   Cadmium [periplasm] => Cadmium [cytosol]
   Genes: WP_039403378.1

24. Cadmium (Cd+2) transport out via proton antiport (periplasm)
   Cadmium [cytosol] + H+ [periplasm] => H+ [cytosol] + Cadmium [periplasm]
   Genes: WP_039399366.1 or WP_039402796.1 or WP_052226834.1

25. Cobalt (Co+2) ABC transporter (periplasm)
   ATP [cytosol] + Co2+ [cytosol] + H2O [cytosol] => ADP [cytosol] + H+ [cytosol] + Phosphate [cytosol] + Co2+ [periplasm]
   Genes: WP_039397219.1

26. Cobalt transport in via permease (no H+)
   Co2+ [periplasm] => Co2+ [cytosol]
   Genes: WP_039403378.1

27. Cobalt (Co+2) transport out via proton antiport (periplasm)
   Co2+ [cytosol] + H+ [periplasm] => H+ [cytosol] + Co2+ [periplasm]
   Genes: WP_039399366.1 or WP_039402796.1 or WP_052226834.1

28. Copper (Cu+2) ABC transporter (periplasm), EC 3.6.3.4
   ATP [cytosol] + Cu2+ [cytosol] + H2O [cytosol] => ADP [cytosol] + H+ [cytosol] + Phosphate [cytosol] + Cu2+ [periplasm]
   Genes: WP_039397219.1

29. Copper transport in via permease (no H+)
   Cu2+ [periplasm] => Cu2+ [cytosol]
   Genes: WP_039403378.1

30. Potassium transport in via proton symport (periplasm)
   H+ [periplasm] + Potassium [periplasm] => H+ [cytosol] + Potassium [cytosol]
   Genes: WP_052226259.1

31. Potassium transport out via proton antiport (periplasm)
   Potassium [cytosol] + H+ [periplasm] => H+ [cytosol] + Potassium [periplasm]
   Genes: WP_082008135.1

32. Manganese (Mn+2) transport out via proton antiport (periplasm)
   Mn2+ [cytosol] + H+ [periplasm] => H+ [cytosol] + Mn2+ [periplasm]
   Genes: WP_039399366.1 or WP_039402796.1 or WP_052226834.1

33. Manganese transport in via permease (no H+)
   Mn2+ [periplasm] => Mn2+ [cytosol]
   Genes: WP_039403378.1

34. Zinc (Zn+2) ABC transporter, efflux (periplasm), EC 3.6.3.5
   ATP [cytosol] + H2O [cytosol] + Zinc [cytosol] => ADP [cytosol] + H+ [cytosol] + Phosphate [cytosol] + Zinc [periplasm]
   Genes: WP_039397219.1

35. Zinc transport in via permease (no H+)
   Zinc [periplasm] => Zinc [cytosol]
   Genes: WP_039403378.1

36. Zinc (Zn+2) transport out via proton antiport (periplasm)
   Zinc [cytosol] + H+ [periplasm] => H+ [cytosol] + Zinc [periplasm]
   Genes: WP_039399366.1 or WP_039402796.1 or WP_052226834.1

Genes: WP_039397219.1, WP_039399366.1, WP_039402796.1, WP_052226834.1, WP_039403378.1, WP_052226827.1, WP_039401418.1, WP_082008406.1, WP_039400382.1, WP_039400383.1, WP_039400634.1, WP_052226771.1, WP_052226259.1, WP_082008135.1, WP_039395017.1, WP_039396880.1, WP_039396204.1, WP_039397042.1, WP_039401987.1, WP_039401990.1, WP_052226915.1, WP_082008193.1

Subsystem: Inorganic Ion Transport and Metabolism